Proline Metabolism (SMP0383219, PW391395)

Organism: Campylobacter jejuni subsp. jejuni NCTC 11168
Category: Metabolite Pathway / Metabolic
Propagated by homology from SMP0000815

Summary
The creation of L-proline in E. coli starts with L-glutamic acid being phosphorylated through an ATP driven glutamate 5-kinase resulting in a L-glutamic acid 5-phosphate. This compound is then reduced through an NADPH driven gamma glutamyl phosphate reductase resulting in the release of a phosphate, an NADP and a L-glutamic gamma-semialdehyde. L-glutamic gamma-semialdehyde is dehydrated spontaneously, resulting in a release of water,hydrogen ion and 1-Pyrroline-5-carboxylic acid. The latter compound is reduced by an NADPH driven pyrroline-5-carboxylate reductase which is then reduced to L-proline. L-proline works as a repressor of the pyrroline-5-carboxylate reductase enzyme and glutamate 5-kinase. Three genetic loci, proA, proB and proC control the biosynthesis of L-proline in E. coli.The pathway begins with a reaction that is catalyzed by γ-glutamyl kinase, which is encoded by proB. Next, NADPH-dependent reduction of γ-glutamyl phosphate to glutamate-5-semialdehyde, occurs through catalyzation by glutamate-5-semialdehyde dehydrogenase, encoded by proA. Following this, both enzymes join together in a multimeric bi-functional enzyme complex called γ-glutamyl kinase-GP-reductase multienzyme complex. This formation is thought to protect the highly labile glutamyl phosphate from the antagonistic nucleophilic and aqueous environment found in the cell. Finally, NADPH-dependent pyrroline-5-carboxylate reductase encoded by proC catalyzes the reduction of pyrroline 5-carboxylate into L-proline. Proline is metabolized in E. coli by returning to the form of L-glutamate, which is then degraded to α-ketoglutarate,which serves as an intermediary of the TCA cycle. Interestingly enough, L-glutamate, the obligate intermediate of the proline degradation pathway, is not able to serve as an outright source of carbon and energy for E. coli, because the rate at which glutamate transport supplies exogenous glutamate is not adequate. The process by which proline is turned into L-glutamate starts with L-proline interacting with ubiquinone through a bifunctional protein putA resulting in an ubiquinol, a hydrogen ion and a 1-pyrroline-5-carboxylic acid. The latter compound is then hydrated spontaneously resulting in a L-glutamic gamma-semialdehyde. This compound is then processed by interacting with water through an NAD driven bifunctional protein putA resulting in a hydrogen ion, NADH and L-glutamic acid.

Compounds and other labels in the diagram
1-Pyrroline-5-carboxylic acid; L-Glutamic acid; L-Glutamic acid 5-phosphate; L-Glutamic γ-semialdehyde; L-Proline; NAD; NADH; NADP; NADPH; Ubiquinol-1; Ubiquinone-1

Reactions among these elements
1. L-Glutamic γ-semialdehyde <=> 1-Pyrroline-5-carboxylic acid